Organism: Shewanella benthica KT99. Proteins placed by automatic annotation (unreviewed entries).

Member: apolipoprotein N-acyltransferase (EC 2.3.1.269). Genes: lnt (KT99_21044, A9DLR4)
  N-terminal S-1,2-diacyl-sn-glyceryl-L-cysteinyl-[lipoprotein] + a glycerophospholipid = N-acyl-S-1,2-diacyl-sn-glyceryl-L-cysteinyl-[lipoprotein] + a 2-acyl-sn-glycero-3-phospholipid + H(+) [RHEA:48228]

Pathway: lipoprotein biosynthesis (N-acyl transfer) (protein modification) in Shewanella benthica KT99.
